# Protein degradation > ER-associated protein degradation (ERAD) machinery > Ubc6 ubiquitin-conjugating component

Organism: Galdieria sulphuraria
Source: MapMan bin assignment (Mercator4 X4, Ensembl Plants 39)

Genes assigned to this bin (1):
- Gasu_15540 (ubiquitin-conjugating enzyme)

Identifier: 19.1.5
Parent bin: Protein degradation > ER-associated protein degradation (ERAD) machinery
